Urate degradation in Aspergillus luchuensis

Class: Purine metabolism. Proteins placed by automatic annotation (unreviewed entries).

Sub-pathway: (S)-allantoin from urate
Step 1 of 3: factor independent urate hydroxylase (EC 1.7.3.3). Genes: AKAW2_40206S (A0A146F4J7), AKAW2_21127A (A0A146FNR6)
  urate + O2 + H2O = 5-hydroxyisourate + H2O2 [RHEA:21368]
